Target: Slc35a3
Organism: Mus musculus (translated from human by orthology)
Identifier: Q8R1T4
Protein name: UDP-N-acetylglucosamine transporter

Regulation collected from pathway and interaction resources:
Foxp3 (Forkhead box protein P3) regulates transcription of Slc35a3 [HTRIdb; PMID 20554955]